Fatty acid biosynthesis in Aliiroseovarius halocynthiae

Class: Lipid metabolism. Proteins placed by automatic annotation (unreviewed entries).

Member: enoyl-[acyl-carrier-protein] reductase (NADH) (EC 1.3.1.9). Genes: fabI (FIL88_07240, A0A545SWK5), FIL88_01030 (A0A545SYD9)
  a 2,3-saturated acyl-[ACP] + NAD(+) = a (2E)-enoyl-[ACP] + NADH + H(+) [RHEA:10240]
Member: beta-ketoacyl-[acyl-carrier-protein] synthase III (EC 2.3.1.180). Genes: fabH (FIL88_08335, A0A545SSF0)
  malonyl-[ACP] + acetyl-CoA + H(+) = 3-oxobutanoyl-[ACP] + CO2 + CoA [RHEA:12080]
Member: 3-hydroxyacyl-[acyl-carrier-protein] dehydratase (EC 4.2.1.59). Genes: fabA (FIL88_01045, A0A545SYH2)
  a (3R)-hydroxyacyl-[ACP] = a (2E)-enoyl-[ACP] + H2O [RHEA:13097]
Member: 3-oxoacyl-[acyl-carrier-protein] reductase (EC 1.1.1.100). Genes: fabG (FIL88_07880, A0A545SWX5)
  a (3R)-hydroxyacyl-[ACP] + NADP(+) = a 3-oxoacyl-[ACP] + NADPH + H(+) [RHEA:17397]
Member: beta-ketoacyl-[acyl-carrier-protein] synthase I (EC 2.3.1.41); beta-ketoacyl-[acyl-carrier-protein] synthase II (EC 2.3.1.179). Genes: fabF (FIL88_07865, A0A545SWW0)
  a fatty acyl-[ACP] + malonyl-[ACP] + H(+) = a 3-oxoacyl-[ACP] + holo-[ACP] + CO2 [RHEA:22836]
  (9Z)-hexadecenoyl-[ACP] + malonyl-[ACP] + H(+) = 3-oxo-(11Z)-octadecenoyl-[ACP] + holo-[ACP] + CO2 [RHEA:55040]
Other members. Genes: accB (FIL88_14710, A0A545SM18), acpP (FIL88_07875, A0A545SWV3)
